A KEGG organism pathway
Organism: Cellulophaga baltica NN016038 (Prokaryotes > Bacteria > Bacteroidota > Cellulophaga)
Projected from a reference pathway through KEGG orthologs, so not all of it need apply to this organism.

Reactions
* (6Z,9Z,12Z,15Z,18Z,21Z)-Tetracosahexaenoyl-CoA => (2E,6Z,9Z,12Z,15Z,18Z,21Z)-Tetracosaheptaenoyl-CoA. (6Z,9Z,12Z,15Z,18Z,21Z)-Tetracosahexaenoyl-CoA + Oxygen <=> (2E,6Z,9Z,12Z,15Z,18Z,21Z)-Tetracosaheptaenoyl-CoA + Hydrogen peroxide (R07934, EC 1.3.3.6). Catalysed by acyl-CoA oxidase: M667_07620.
* (6Z,9Z,12Z,15Z,18Z)-Tetracosapentaenoyl-CoA => (2E,6Z,9Z,12Z,15Z,18Z)-Tetracosahexaenoyl-CoA. (6Z,9Z,12Z,15Z,18Z)-Tetracosapentaenoyl-CoA + Oxygen <=> (2E,6Z,9Z,12Z,15Z,18Z)-Tetracosahexaenoyl-CoA + Hydrogen peroxide (R07950, EC 1.3.3.6). Catalysed by acyl-CoA oxidase: M667_07620.
* Palmitoyl-CoA => Hexadecanoic acid. Palmitoyl-CoA + H2O <=> CoA + Hexadecanoic acid (R01274, EC 3.1.2.2, 3.1.2.-). Catalysed by acyl-CoA thioesterase I: M667_15975.
* Octadecanoyl-[acyl-carrier protein] => Oleoyl-[acyl-carrier protein]. Octadecanoyl-[acyl-carrier protein] + 2 Reduced ferredoxin + Oxygen + 2 H+ <=> Oleoyl-[acyl-carrier protein] + 2 Oxidized ferredoxin + 2 H2O (R03370, EC 1.14.19.2). Catalysed by acyl-[acyl-carrier protein] desaturase: M667_03965.
* Stearoyl-CoA => Oleoyl-CoA. Stearoyl-CoA + 2 Ferrocytochrome b5 + Oxygen + 2 H+ <=> Oleoyl-CoA + 2 Ferricytochrome b5 + 2 H2O (R02222, EC 1.14.19.1). Catalysed by stearoyl-CoA desaturase (Delta-9 desaturase): M667_16105.
* Palmitoyl-CoA => Palmitoleoyl-CoA. Palmitoyl-CoA + 2 Ferrocytochrome b5 + Oxygen + 2 H+ <=> Palmitoleoyl-CoA + 2 Ferricytochrome b5 + 2 H2O (R12173, EC 1.14.19.1). Catalysed by stearoyl-CoA desaturase (Delta-9 desaturase): M667_16105.

The pathway described above: Biosynthesis of unsaturated fatty acids - Cellulophaga baltica NN016038
KEGG pathway cbal01040
Class: Metabolism > Lipid metabolism
